One subsystem of 33028.46 (emmamglass/ProbioticsAndWomensHealth), a genome-scale metabolic model of Staphylococcus saccharolyticus: 15 reactions and 25 genes.
The model file names no subsystems; reactions are grouped by the subsystem or pathway that their identifiers have in BiGG, VMH, KEGG or MetaCyc, so a group may be only a fragment of its pathway.
The model names genes by KEGG entries, such as ser:SERP1737. These are probably homologs, not this organism's own genes.

reaction | equation | compartment | EC | gene rule | PMID
ATP:pantothenate 4'-phosphotransferase | Pantetheine + ATP <-> Phosphopantetheine + ADP + H+ | cytosol | 2.7.1.33, 2.7.1.34 | ser:SERP1737 | -
Dephospho-CoA nucleotidohydrolase | Dephospho-CoA + H2O <-> AMP + 2 H+ + Phosphopantetheine | cytosol | 3.6.1.9 | cug:C1N91_03625 | -
Pantetheine-Phosphate Adenylyltransferase | ATP + Phosphopantetheine -> PPi + Dephospho-CoA | cytosol | 2.7.7.3 | scap:AYP1020_0448 | -
Dephospho-Coa Kinase | ATP + Dephospho-CoA -> ADP + CoA + H+ | cytosol | 2.7.1.24 | scap:AYP1020_0970 | -
ATP:pantothenate 4'-phosphotransferase | N-Pantothenoylcysteine + ATP <-> (R)-4'-Phosphopantothenoyl-L-cysteine + ADP + H+ | cytosol | 2.7.1.33 | ser:SERP1737 | -
N-[(R)-4'-Phosphopantothenoyl]-L-cysteine carboxy-lyase | (R)-4'-Phosphopantothenoyl-L-cysteine + H+ -> CO2 + Phosphopantetheine | cytosol | 4.1.1.36 | scap:AYP1020_0518 | -
CoA:apo-[acyl-carrier-protein] pantetheinephosphotransferase | apo-ACP + CoA <-> Adenosine 3-5-bisphosphate + ACP | cytosol | 2.7.8.-, 2.7.8.7 | scap:AYP1020_1944 or scar:DWB96_04285 or baph:IX46_01345 or shu:SHYC_00250 | -
(R)-Pantoate:NADP+ 2-oxidoreductase | Pantoate + NADP <-> 2-Dehydropantoate + NADPH + H+ | cytosol | 1.1.1.169 | sepp:SEB_02016 or scar:DWB96_02525 or slz:B5P37_04935 or slg:SLGD_00081 or scap:AYP1020_1766 or scap:AYP1020_1623 | -
3-CH3-2-OXOBUTANOATE-OH-CH3-XFER-RXN | H2O + 3-Methyl-2-oxobutanoate + 5-10-Methylenetetrahydrofolate <-> Tetrahydrofolate + 2-Dehydropantoate | cytosol | 2.1.2.11 | scap:AYP1020_1765 | -
Acetolactate Synthase | 2 Pyruvate + H+ -> CO2 + ALCTT | cytosol | 2.2.1.6 | ser:SERP2155 or scar:DWB96_04395 or ser:SERP1666 or scap:AYP1020_1242 or scar:DWB96_04390 | -
2,3-Dihydroxy-3-Methylbutanoate:Nadp+ Oxidoreductase (Isomerizing) | ALCTT + NADPH + H+ <-> NADP + 2,3-Dihydroxy-isovalerate | cytosol | 1.1.1.86 | ser:SERP1668 or sau:SA1861 | -
2,3-Dihydroxy-3-methylbutanoate hydro-lyase | 2,3-Dihydroxy-isovalerate -> H2O + 3-Methyl-2-oxobutanoate | cytosol | 4.2.1.9 | scap:AYP1020_1241 or shom:EGX58_08350 | -
ATP:pantothenate 4-phosphotransferase | PAN [extracellular] + H2O [cytosol] + ATP [cytosol] -> ADP [cytosol] + Phosphate [cytosol] + H+ [cytosol] + PAN [cytosol] | several | - | - | -
ATP:pantothenate 4'-phosphotransferase | PAN + ATP <-> 4-phosphopantothenate + ADP + H+ | cytosol | 2.7.1.33 | ser:SERP1737 | -
(R)-4'-Phosphopantothenate:L-Cysteine Ligase | 4-phosphopantothenate + CTP + L-Cysteine -> PPi + CMP + 2 H+ + (R)-4'-Phosphopantothenoyl-L-cysteine | cytosol | 6.3.2.5 | scap:AYP1020_0518 | -

Subsystem: Pantothenate and CoA biosynthesis